Phytohormone action
Populus trichocarpa, MapMan bin assignment (PLAZA 5.0)

Identifier: 11
Child terms with annotated genes: Phytohormone action > abscisic acid (60); Phytohormone action > signalling peptides (294); Phytohormone action > auxin (116); Phytohormone action > brassinosteroid (64); Phytohormone action > cytokinin (85); Phytohormone action > ethylene (67); Phytohormone action > gibberellin (47); Phytohormone action > jasmonic acid (41); Phytohormone action > salicylic acid (12); Phytohormone action > strigolactone (29)

Phytohormone action > abscisic acid (60):
- LOC18094169 (abscisic acid receptor PYR1)
- LOC18094346 (E3 ubiquitin-protein ligase KEG)
- LOC18094985 (zeaxanthin epoxidase, chloroplastic)
- LOC18095516 (9-cis-epoxycarotenoid dioxygenase NCED2, chloroplastic)
- LOC18096970 (abscisic acid receptor PYR1)
- LOC18097786 (abscisic acid 8'-hydroxylase 4)
- LOC18098019 (abscisic-aldehyde oxidase)
- LOC18098425 (abscisic acid 8'-hydroxylase CYP707A2)
- LOC18099381 (protein C2-DOMAIN ABA-RELATED 4)
- LOC18102202 (indole-3-acetaldehyde oxidase)
- LOC18102345 (protein NRT1/ PTR FAMILY 4.6)
- LOC18104892 (abscisic acid 8'-hydroxylase CYP707A1)
- LOC7453841 (abscisic acid receptor PYL8)
- LOC7457533 (abscisic acid 8'-hydroxylase 4)
- LOC7459775 (protein C2-DOMAIN ABA-RELATED 7)
- LOC7462609 (zeaxanthin epoxidase, chloroplastic)
- LOC7462884 (abscisic acid 8'-hydroxylase CYP707A1)
- LOC7463721 (protein phosphatase 2C 50)
- LOC7463747 (abscisic acid receptor PYL2)
- LOC7463883 (E3 ubiquitin-protein ligase KEG)
- LOC7464619 (abscisic acid receptor PYL4)
- LOC7465099 (abscisic acid 8'-hydroxylase 2)
- LOC7465313 (abscisic acid receptor PYL8)
- LOC7465629 (GPCR-type G protein 2)
- LOC7468629 (abscisic acid 8'-hydroxylase 2)
- LOC7470679 (protein phosphatase 2C 53)
- LOC7470707 (abscisic acid receptor PYL2)
- LOC7471179 (protein NRT1/ PTR FAMILY 4.2)
- LOC7472358 (9-cis-epoxycarotenoid dioxygenase NCED1, chloroplastic)
- LOC7472448 (abscisic acid receptor PYL4)
- LOC7472711 (abscisic acid receptor PYL8)
- LOC7475136 (protein FAF-like, chloroplastic)
- LOC7475555 (E3 ubiquitin-protein ligase RHA2A)
- LOC7477427 (protein ABA DEFICIENT 4, chloroplastic)
- LOC7478176 (protein phosphatase 2C 16)
- LOC7481186 (protein NEOXANTHIN-DEFICIENT 1)
- LOC7481521 (E3 ubiquitin-protein ligase SDIR1)
- LOC7482818 (protein NEOXANTHIN-DEFICIENT 1)
- LOC7482861 (E3 ubiquitin-protein ligase RHA2A)
- LOC7483072 (molybdenum cofactor sulfurase)
- LOC7483444 (protein NRT1/ PTR FAMILY 4.6)
- LOC7485222 (abscisic acid receptor PYL8)
- LOC7487015 ((+)-borneol dehydrogenase 2)
- LOC7487337 (abscisic acid receptor PYL4)
- LOC7488409 (protein C2-DOMAIN ABA-RELATED 7)
- LOC7488718 (abscisic acid receptor PYL4)
- LOC7489733 (zeaxanthin epoxidase, chloroplastic)
- LOC7490386 (E3 ubiquitin-protein ligase SDIR1)
- LOC7491117 (protein FAF-like, chloroplastic)
- LOC7491971 (E3 ubiquitin-protein ligase AIP2)
- LOC7492771 (abscisic acid receptor PYL3)
- LOC7493195 (9-cis-epoxycarotenoid dioxygenase NCED6, chloroplastic)
- LOC7493491 (protein C2-DOMAIN ABA-RELATED 4)
- LOC7493547 (protein C2-DOMAIN ABA-RELATED 4)
- LOC7495744 (pentatricopeptide repeat-containing protein At5g11310, mitochondrial)
- LOC7496135 (magnesium-chelatase subunit ChlH, chloroplastic)
- LOC7497045 (9-cis-epoxycarotenoid dioxygenase NCED2, chloroplastic)
- LOC7497243 (abscisic acid receptor PYL9)
- Potri.017G114900
- Potri.019G042201

Phytohormone action > signalling peptides (294):
Potri.005G206901, LOC127904487, LOC7497335, LOC18103528, LOC18098674, LOC7482430, LOC7483473, Potri.007G041500, LOC7482473, LOC7467829, Potri.008G130800, Potri.011G123000, LOC7462607, LOC18111031, LOC18095565, LOC7477782, Potri.018G072101, LOC112326774, Potri.011G096900, LOC7494422, LOC7482244, Potri.015G139900, Potri.011G009000, Potri.007G077300, LOC7457669,
Potri.016G015600, LOC18095638, LOC18095284, Potri.016G134100, LOC7478620, LOC18104873, LOC18100640, LOC18107324, Potri.018G007600, Potri.002G241300, Potri.007G095400, LOC18100168, Potri.002G122400, Potri.007G110700, LOC127903889, Potri.009G085600, LOC7488181, LOC7484687, LOC7490652, LOC7461368, LOC7478518, LOC7469612, LOC112324645, LOC18104495, LOC18102580,
LOC7454836, LOC7468103, LOC127904198, LOC7474680, LOC7457645, LOC7476371, LOC7471695, LOC7455276, Potri.011G080800, LOC7496102, Potri.011G063700, Potri.016G034950, LOC7479679, LOC7465589, Potri.017G059900, LOC7493352, LOC7497737, LOC112327911, Potri.001G355700, LOC18094655, Potri.011G096800, LOC7485270, LOC7472625, LOC7472645, Potri.004G030900,
Potri.008G035900, LOC7476386, LOC18101887, LOC7454496, LOC7498059, LOC7495836, Potri.011G118600, LOC18102004, LOC18097988, LOC7485694, LOC127905286, LOC18107329, LOC7465374, LOC127905815, Potri.014G156600, LOC18104462, Potri.008G202000, LOC7457760, Potri.001G087150, Potri.001G315500, LOC7464012, Potri.019G090900, LOC7465055, LOC18105186, Potri.001G321500,
Potri.004G006900, Potri.001G376200, LOC18107100, Potri.006G036700, Potri.012G138200, Potri.010G160600, LOC7469905, Potri.002G235101, Potri.002G173750, LOC18098986, LOC127905639, LOC7474875, LOC7474613, LOC18095305, LOC7469669, LOC7458726, LOC7498129, LOC7492451, LOC18107319, Potri.003G073900, LOC7497305, Potri.001G016100, LOC18104519, Potri.009G068800, LOC7460850,
Potri.019G102400, LOC7485905, Potri.003G156000, LOC7456622, LOC7457563, LOC18099634, LOC7489609, LOC7489419, Potri.004G007200, LOC7464009, Potri.008G093500, LOC18107504, LOC7492021, Potri.010G111200, Potri.005G087000, Potri.001G075201, Potri.005G057400, LOC18102849, Potri.011G009100, LOC127904684, Potri.001G107400, Potri.010G130400, Potri.001G299900, Potri.007G042000, LOC7465046,
LOC18095575, LOC18108580, LOC18097346, Potri.004G061300, LOC7465499, Potri.005G143100, LOC7481245, Potri.001G381100, Potri.001G217500, Potri.011G063750, LOC7471469, Potri.009G020300, Potri.014G034500, Potri.011G108101, Potri.001G274200, LOC18094141, LOC7479678, Potri.006G071401, Potri.017G140066, Potri.012G138100, Potri.008G057800, Potri.016G099600, LOC7469568, Potri.004G044900, LOC7475804,
Potri.014G022300, LOC7482097, Potri.001G049700, Potri.018G007500, Potri.010G030100, Potri.003G109601, Potri.012G019400, Potri.003G124000, Potri.002G070401, LOC7462972, LOC7468756, Potri.005G144200, LOC112324936, LOC18104813, LOC18093978, LOC7460527, LOC7466278, LOC18095356, LOC18110498, Potri.007G051300, LOC7462319, Potri.007G049500, Potri.001G376100, LOC18096557, Potri.013G074000,
Potri.002G228000, LOC18094004, LOC112328393, LOC18103529, Potri.017G097001, LOC7476769, LOC7485937, Potri.017G095632, LOC7491312, Potri.010G226250, LOC18101476, LOC7461261, LOC112324912, LOC18104640, LOC7476408, Potri.002G144400, Potri.002G028000, Potri.005G096200, Potri.001G321300, LOC7495768, Potri.005G234850, Potri.010G131500, Potri.009G095600, LOC7485732, LOC7458068,
LOC112328773, Potri.001G306700, LOC7467505, LOC7484865, Potri.014G022000, LOC7478286, LOC7478731, LOC18097343, LOC7473233, LOC112329149, LOC7493593, LOC7459073, LOC18094870, LOC7493964, LOC7474889, LOC7488858, Potri.008G120800, Potri.011G102400, LOC18110040, LOC18094022, Potri.013G023500, Potri.005G189900, Potri.007G049400, Potri.017G059800, LOC112328231,
LOC7465236, LOC7482132, LOC18105785, LOC18101808, LOC7469500, LOC7485282, LOC7493965, LOC7484428, LOC7455198, LOC18097624, Potri.002G226300, Potri.004G045000, LOC7472486, Potri.015G139966, Potri.004G053700, LOC18097169, LOC112325294, Potri.004G234800, Potri.019G091100, LOC7481736, Potri.019G090800, LOC7464728, LOC18099563, Potri.007G041400, LOC18099395,
Potri.011G070500, LOC7495755, Potri.002G122200, Potri.010G228100, LOC7465016, Potri.008G114600, LOC7484636, LOC7489281, LOC18102854, LOC18104358, LOC7492407, Potri.005G136700, LOC18103071, Potri.018G007701, Potri.012G059600, LOC18106810, LOC18102601, LOC18096247, Potri.002G055566

Phytohormone action > auxin (116):
LOC112324299, LOC112328448, LOC127905464, LOC18094016, LOC18094856, LOC18095866, LOC18096007, LOC18096008, LOC18096183, LOC18096682, LOC18097010, LOC18097596, LOC18098972, LOC18098973, LOC18099172, LOC18099417, LOC18099958, LOC18100030, LOC18100300, LOC18100429, LOC18100489, LOC18101160, LOC18104205, LOC18104243, LOC18104692,
LOC18105996, LOC18107123, LOC18107295, LOC18107359, LOC18107849, LOC18111290, LOC18111294, LOC7454323, LOC7454701, LOC7454997, LOC7455385, LOC7456901, LOC7459217, LOC7459543, LOC7459819, LOC7459881, LOC7461094, LOC7461832, LOC7461936, LOC7462016, LOC7462947, LOC7462966, LOC7463049, LOC7463734, LOC7464092,
LOC7465052, LOC7467186, LOC7467523, LOC7467924, LOC7467939, LOC7469610, LOC7470082, LOC7470539, LOC7470733, LOC7471517, LOC7472001, LOC7473157, LOC7473446, LOC7474545, LOC7474608, LOC7474609, LOC7474682, LOC7474683, LOC7474822, LOC7475084, LOC7475101, LOC7475425, LOC7475532, LOC7475540, LOC7475739,
LOC7476883, LOC7477015, LOC7479666, LOC7480000, LOC7480362, LOC7480449, LOC7481449, LOC7481713, LOC7481767, LOC7482620, LOC7483540, LOC7484052, LOC7485598, LOC7486562, LOC7486726, LOC7487519, LOC7488388, LOC7488396, LOC7488970, LOC7489056, LOC7489058, LOC7489125, LOC7489126, LOC7490981, LOC7490982,
LOC7491325, LOC7492386, LOC7492439, LOC7492445, LOC7494337, LOC7494638, LOC7494658, LOC7494754, LOC7494766, LOC7495723, LOC7495747, LOC7495822, LOC7495965, LOC7497419, LOC7498041, Potri.010G078400

Phytohormone action > brassinosteroid (64):
- LOC7485633 (serine/threonine-protein kinase BSK1)
- LOC7496873 (serine/threonine-protein kinase BSK1)
- LOC7495513 (3-epi-6-deoxocathasterone 23-monooxygenase CYP90C1)
- LOC7471720 (receptor-like protein kinase BRI1-like 3)
- LOC7453898 (protein BRASSINAZOLE-RESISTANT 1)
- LOC18105008 (protein BRASSINAZOLE-RESISTANT 1)
- LOC7465435 (cytochrome P450 734A1)
- LOC7465155 (3-epi-6-deoxocathasterone 23-monooxygenase CYP90D1)
- LOC18099286 (cholesterol 22-monohydroxylase CYP90B51)
- LOC18104501 (somatic embryogenesis receptor kinase 2)
- LOC18103575 (receptor-like protein kinase BRI1-like 3)
- LOC7480593 (cytochrome P450 85A)
- LOC7468141 (cytochrome P450 85A1)
- Potri.001G206700
- LOC7475818 (somatic embryogenesis receptor kinase 2)
- LOC7481452 (serine/threonine-protein phosphatase BSL1)
- LOC7456279 (systemin receptor SR160)
- LOC7472291 (shaggy-related protein kinase eta)
- LOC7489326 (serine/threonine-protein phosphatase BSL3)
- LOC7470190 (BES1/BZR1 homolog protein 4)
- LOC7462891 (BRI1 kinase inhibitor 1)
- LOC18102597 (cytosolic sulfotransferase 5-like)
- LOC7478010 (BES1/BZR1 homolog protein 2)
- Potri.010G138450
- LOC7476330 (shaggy-related protein kinase eta)
- LOC7487448 (steroid 5-alpha-reductase DET2)
- LOC7468028 (serine/threonine-protein kinase BSK6)
- LOC7466263 (serine/threonine-protein phosphatase BSL1)
- LOC7471449 (serine/threonine-protein kinase BRI1-like 2)
- LOC7457126 (somatic embryogenesis receptor kinase 2)
- LOC7465860 (serine/threonine-protein kinase BSK7)
- LOC7486331 (somatic embryogenesis receptor kinase 1)
- LOC7481509 (serine/threonine-protein kinase BSK5)
- LOC7494485 (cytochrome P450 90A1)
- LOC7486542 (serine/threonine-protein kinase BSK6)
- LOC18096744 (3-epi-6-deoxocathasterone 23-monooxygenase CYP90D1)
- LOC127904407 (protein BRASSINAZOLE-RESISTANT 2-like)
- LOC18099311 (BES1/BZR1 homolog protein 2)
- LOC7474440 (cytochrome P450 90A1)
- LOC7472770 (serine/threonine-protein kinase BSK7)
- LOC7464924 (serine/threonine-protein kinase BSK3)
- LOC7477141 (protein BRASSINOSTEROID INSENSITIVE 1)
- LOC7462644 (serine/threonine-protein kinase BRI1-like 2)
- LOC18101214 (cholesterol 22-monohydroxylase CYP90B51)
- LOC18094917 (serine/threonine-protein phosphatase BSL3)
- LOC7474956 (serine/threonine-protein kinase BSK1)
- LOC7484685 (cytochrome P450 734A1)
- LOC7478140 (BRASSINOSTEROID INSENSITIVE 1-associated receptor kinase 1)
- LOC18095445 (BES1/BZR1 homolog protein 4)
- LOC18109687 (BES1/BZR1 homolog protein 4)
- LOC18104910 (BRI1 kinase inhibitor 1)
- LOC7455956 (TPR repeat-containing thioredoxin TTL1)
- LOC18096942 (serine/threonine-protein kinase BSK2)
- LOC18095504 (inactive TPR repeat-containing thioredoxin TTL3)
- LOC7470440 (serine/threonine-protein kinase BSK1)
- LOC7461761 (serine/threonine-protein kinase BSK3)
- LOC7485678 (serine/threonine-protein kinase BSK5)
- LOC7463388 (serine/threonine-protein kinase BSK2)
- LOC18107339 (cytochrome P450 85A)
- Potri.010G138501
- LOC18098915 (steroid 5-alpha-reductase DET2)
- LOC127904164 (steroid 5-alpha-reductase DET2-like)
- LOC7455933 (BES1/BZR1 homolog protein 4)
- LOC18103183 (BES1/BZR1 homolog protein 4)

Phytohormone action > cytokinin (85):
- LOC7489463 (two-component response regulator ARR12)
- LOC7478906 (histidine kinase CKI1)
- LOC7470581 (histidine-containing phosphotransfer protein 4)
- LOC7497623 (cytokinin dehydrogenase 3)
- LOC7457818 (histidine kinase 4)
- LOC7457977 (histidine-containing phosphotransfer protein 5)
- LOC7496121 (cytokinin dehydrogenase 1)
- LOC7457808 (two-component response regulator ORR21)
- LOC7468988 (zeatin O-glucosyltransferase)
- LOC7462655 (histidine kinase 4)
- LOC7476846 (two-component response regulator ARR8)
- LOC18096707 (pseudo histidine-containing phosphotransfer protein 6)
- LOC7479856 (adenylate isopentenyltransferase 5, chloroplastic)
- LOC7478193 (ABC transporter G family member 14)
- LOC7486764 (adenylate isopentenyltransferase)
- LOC7485293 (cytokinin riboside 5'-monophosphate phosphoribohydrolase LOG7)
- LOC18101870 (two-component response regulator ARR2)
- LOC7487305 (histidine-containing phosphotransfer protein 5)
- LOC7494797 (two-component response regulator ARR11)
- LOC7467335 (cytokinin riboside 5'-monophosphate phosphoribohydrolase LOG1)
- LOC7477193 (two-component response regulator ARR2)
- LOC7498005 (histidine-containing phosphotransfer protein 1)
- LOC7459242 (two-component response regulator ARR17)
- LOC7496567 (histidine kinase 3)
- LOC7461364 (cytokinin riboside 5'-monophosphate phosphoribohydrolase LOG8)
- LOC7477182 (histidine-containing phosphotransfer protein 2)
- LOC7497975 (adenylate isopentenyltransferase 5, chloroplastic)
- LOC7466460 (two-component response regulator ORR9)
- LOC7469072 (two-component response regulator ARR5)
- LOC7462570 (cytokinin dehydrogenase 3)
- LOC7470433 (cytokinin riboside 5'-monophosphate phosphoribohydrolase LOG5)
- LOC7489144 (two-component response regulator ARR12)
- LOC7477637 (cytokinin dehydrogenase 5)
- LOC7462290 (histidine-containing phosphotransfer protein 4)
- LOC7463845 (cytokinin riboside 5'-monophosphate phosphoribohydrolase LOG1)
- LOC7496877 (cytokinin riboside 5'-monophosphate phosphoribohydrolase LOG5)
- LOC7472088 (cytokinin riboside 5'-monophosphate phosphoribohydrolase LOG5-like)
- LOC18098209 (cytokinin riboside 5'-monophosphate phosphoribohydrolase LOG1)
- LOC7460552 (histidine kinase 3)
- LOC7476689 (histidine-containing phosphotransfer protein 4)
- LOC18100186 (cytokinin riboside 5'-monophosphate phosphoribohydrolase LOG3)
- LOC7483248 (cytokinin riboside 5'-monophosphate phosphoribohydrolase LOG8)
- LOC7477665 (cytokinin riboside 5'-monophosphate phosphoribohydrolase LOG1)
- LOC7459182 (two-component response regulator ORR21)
- LOC7479715 (cytokinin dehydrogenase 5)
- LOC7473313 (histidine-containing phosphotransfer protein 1)
- LOC7494678 (cytokinin riboside 5'-monophosphate phosphoribohydrolase LOG5)
- LOC7470687 (cytokinin riboside 5'-monophosphate phosphoribohydrolase LOG8)
- LOC7490656 (cytokinin riboside 5'-monophosphate phosphoribohydrolase LOG1)
- LOC7496123 (zeatin O-glucosyltransferase)
- LOC7473599 (zeatin O-xylosyltransferase)
- LOC7489380 (ABC transporter G family member 21)
- LOC18097961 (histidine-containing phosphotransfer protein 2)
- LOC7458409 (two-component response regulator ARR12)
- LOC7466281 (adenylate isopentenyltransferase 3, chloroplastic)
- LOC7474942 (histidine-containing phosphotransfer protein 2)
- LOC7464108 (two-component response regulator ARR8)
- LOC18094319 (cytokinin dehydrogenase 6)
- LOC18098434 (ABC transporter G family member 14)
- LOC18098843 (histidine-containing phosphotransfer protein 1)
- LOC7477058 (two-component response regulator ARR11)
- LOC7492296 (cytokinin dehydrogenase 7)
- LOC7481630 (adenylate isopentenyltransferase 5, chloroplastic)
- LOC18106184 (cytokinin riboside 5'-monophosphate phosphoribohydrolase LOG7)
- LOC7491262 (histidine kinase CKI1)
- LOC18096032 (pseudo histidine-containing phosphotransfer protein 2)
- LOC7466894 (adenylate isopentenyltransferase)
- LOC127904845 (two-component response regulator ORR9-like)
- LOC7461197 (adenylate isopentenyltransferase 5, chloroplastic)
- LOC7473567 (two-component response regulator ARR9)
- LOC7462538 (two-component response regulator ARR5)
- LOC7491148 (cytokinin riboside 5'-monophosphate phosphoribohydrolase LOG1)
- LOC7479549 (two-component response regulator ARR12)
- LOC7475112 (pseudo histidine-containing phosphotransfer protein 6)
- LOC7494641 (two-component response regulator ARR17)
- LOC7466058 (histidine-containing phosphotransfer protein 5)
- LOC7468923 (cytokinin dehydrogenase 1)
- LOC7462788 (two-component response regulator ORR9-like)
- LOC127905706 (histidine kinase CKI1-like)
- LOC127903877 (two-component response regulator ARR14-like)
- LOC7455991 (histidine kinase 2)
- LOC7486482 (cytokinin riboside 5'-monophosphate phosphoribohydrolase LOG3)
- LOC7462767 (cytokinin dehydrogenase 6)
- LOC7473266 (histidine-containing phosphotransfer protein 1)
- LOC18102382 (two-component response regulator ARR5)

Phytohormone action > ethylene (67):
- LOC112325302 (protein EIN4)
- LOC18096578 (uncharacterized membrane protein At1g75140)
- LOC18096706 (ethylene receptor)
- LOC18097269 (ETHYLENE INSENSITIVE 3-like 3 protein)
- LOC18097294 (1-aminocyclopropane-1-carboxylate oxidase)
- LOC18098073 (protein ETHYLENE INSENSITIVE 3)
- LOC18100068 (serine/threonine-protein kinase CTR1)
- LOC18100183 (ethylene-insensitive protein 2)
- LOC18106266 (serine/threonine-protein kinase CTR1)
- LOC18107686 (1-aminocyclopropane-1-carboxylate synthase 7)
- LOC7457358 (1-aminocyclopropane-1-carboxylate synthase 1)
- LOC7459918 (protein AUXIN-REGULATED GENE INVOLVED IN ORGAN SIZE)
- LOC7460084 (protein ETHYLENE INSENSITIVE 3)
- LOC7465387 (EIN3-binding F-box protein 1)
- LOC7465553 (1-aminocyclopropane-1-carboxylate synthase)
- LOC7465983 (uncharacterized LOC7465983)
- LOC7467534 (ethylene receptor 2)
- LOC7467627 (ethylene-insensitive protein 2)
- LOC7467861 (1-aminocyclopropane-1-carboxylate oxidase 5)
- LOC7468528 (1-aminocyclopropane-1-carboxylate oxidase)
- LOC7469176 (1-aminocyclopropane-1-carboxylate oxidase 5)
- LOC7469394 (uncharacterized membrane protein At1g75140)
- LOC7470096 (EIN3-binding F-box protein 1)
- LOC7470545 (ethylene receptor)
- LOC7470704 (protein REVERSION-TO-ETHYLENE SENSITIVITY1)
- LOC7471592 (EIN3-binding F-box protein 1)
- LOC7472629 (1-aminocyclopropane-1-carboxylate synthase 9)
- LOC7472745 (1-aminocyclopropane-1-carboxylate synthase)
- LOC7474693 (EIN3-binding F-box protein 1)
- LOC7475000 (ethylene-overproduction protein 1)
- LOC7476648 (protein REVERSION-TO-ETHYLENE SENSITIVITY1)
- LOC7476860 (ETO1-like protein 1)
- LOC7478853 (ethylene response sensor 1)
- LOC7480152 (protein RTE1-HOMOLOG)
- LOC7480676 (ETO1-like protein 1)
- LOC7484327 (1-aminocyclopropane-1-carboxylate oxidase)
- LOC7487046 (ETHYLENE INSENSITIVE 3-like 3 protein)
- LOC7487333 (ethylene-overproduction protein 1)
- LOC7487691 (protein EIN4)
- LOC7487816 (ethylene-overproduction protein 1-like)
- LOC7488713 (ethylene-overproduction protein 1)
- LOC7489875 (1-aminocyclopropane-1-carboxylate oxidase)
- LOC7490866 (ETHYLENE INSENSITIVE 3-like 1 protein)
- LOC7491582 (ETHYLENE INSENSITIVE 3-like 1 protein)
- LOC7491639 (serine/threonine-protein kinase CTR1)
- LOC7493364 (uncharacterized LOC7493364)
- LOC7494900 (serine/threonine-protein kinase CTR1)
- LOC7497311 (1-aminocyclopropane-1-carboxylate synthase 3)
- LOC7497612 (1-aminocyclopropane-1-carboxylate synthase 7)
- LOC7497621 (1-aminocyclopropane-1-carboxylate oxidase 1)
- LOC7497805 (1-aminocyclopropane-1-carboxylate synthase)
- LOC7498022 (ethylene receptor 2)
- Potri.001G015966
- Potri.001G028900
- Potri.003G195000
- Potri.006G037700
- Potri.006G037801
- Potri.006G037900
- Potri.006G038000
- Potri.006G038100
- Potri.006G038201
- Potri.006G038300
- Potri.016G005650
- Potri.016G037000
- Potri.016G037100
- Potri.016G037200
- Potri.017G001400

Phytohormone action > gibberellin (47):
- Potri.008G026300
- LOC7486634 (gibberellin 3-beta-dioxygenase 1)
- LOC7493546 (DELLA protein GAI)
- LOC7459116 (gibberellin 2-beta-dioxygenase 1)
- LOC18101338 (probable 2-oxoglutarate-dependent dioxygenase SLC1)
- LOC7466856 (gibberellin 20 oxidase 1-B)
- LOC7475736 (gibberellin 3-beta-dioxygenase 1)
- LOC7475521 (DELLA protein GAIP)
- LOC18104831 (F-box protein GID2)
- LOC7460479 (gibberellin 2-beta-dioxygenase 2)
- LOC7475547 (cytochrome P450 714C2)
- LOC7494901 (cytochrome P450 714C2)
- LOC7454460 (gibberellin 20 oxidase 1)
- LOC7495805 (GRAS family protein RAM1)
- LOC7460983 (gibberellin 20 oxidase 2)
- LOC7464828 (F-box protein At2g27310)
- LOC7480703 (F-box protein At2g27310)
- LOC7480038 (ent-copalyl diphosphate synthase 1)
- Potri.008G082700
- LOC7456001 (F-box protein SNE)
- LOC7458234 (gibberellin receptor GID1B)
- LOC18108372 (cytochrome P450 714A1)
- LOC7466751 (gibberellin 20 oxidase 1-D)
- LOC7466903 (protein NRT1/ PTR FAMILY 3.1)
- LOC7464838 (ent-copalyl diphosphate synthase 1)
- LOC7457976 (gibberellin receptor GID1B)
- LOC18098845 (gibberellin receptor GID1C)
- LOC7459001 (gibberellin 3-beta-dioxygenase 1)
- LOC18099385 (DELLA protein GAI)
- LOC7471887 (gibberellin 2-beta-dioxygenase 1)
- LOC7469386 (ent-kaurenoic acid oxidase 1)
- LOC7464756 (ent-kaurenoic acid oxidase 2)
- LOC7488922 (gibberellin 20 oxidase 1)
- LOC7482127 (gibberellin 20 oxidase 2)
- LOC7490835 (gibberellin 2-beta-dioxygenase)
- LOC7469184 (gibberellin 20 oxidase 2)
- LOC7473315 (gibberellin receptor GID1C)
- LOC7495200 (gibberellin 2-beta-dioxygenase 2)
- LOC7464752 (cytochrome P450 714C2)
- LOC7485848 (gibberellin 2-beta-dioxygenase 2)
- LOC18101433 (ent-kaur-16-ene synthase, chloroplastic)
- LOC18100678 (gibberellin 3-beta-dioxygenase 1)
- LOC7463473 (probable 2-oxoglutarate-dependent dioxygenase SLC1)
- LOC7482891 (DELLA protein GAIP-B)
- LOC7494026 (gibberellin 20 oxidase 1)
- LOC7462857 (F-box protein GID2)
- LOC18096306 (ent-kaurene oxidase, chloroplastic)

Phytohormone action > jasmonic acid (41):
LOC7480605 LOC7494139 LOC7457505 LOC7464929 LOC7497237 LOC18100347 LOC7465617 LOC7454371 LOC7490347 LOC7495780 LOC18097954 LOC7496589 LOC7471639 LOC7480604 LOC18094597 LOC7462912 LOC7494544 LOC7489299 LOC7484471 LOC7453917 LOC18094704 LOC7492395 LOC7496049 LOC18094717 LOC7494475
LOC7477038 LOC18094302 LOC7496048 LOC18105065 LOC7474945 Potri.017G112400 LOC7494782 LOC7475677 LOC7496879 LOC7477179 LOC7483932 LOC18107699 LOC7494676 LOC18098208 LOC18105067 LOC18104979

Phytohormone action > salicylic acid (12):
LOC7489074 LOC7464660 LOC18096162 LOC7481778 LOC18103886 LOC7494456 LOC112323332 LOC7497604 LOC7455370 LOC7484749 LOC7490718 LOC7456343

Phytohormone action > strigolactone (29):
LOC112327644 LOC18095000 LOC18096146 LOC18105151 LOC7461609 LOC7462847 LOC7462922 LOC7463709 LOC7466297 LOC7469524 LOC7469954 LOC7470691 LOC7470743 LOC7472306 LOC7474431 LOC7474721 LOC7475370 LOC7478524 LOC7482347 LOC7485284 LOC7485290 LOC7486891 LOC7488048 LOC7488159 LOC7488870
LOC7490490 LOC7491090 LOC7494498 LOC7497639
